One subsystem of EMBL GEMs Geobacillus icigianus G1w1, a genome-scale metabolic model of Geobacillus icigianus G1w1: 3 reactions and 9 genes.
The model file names no subsystems; reactions are grouped by the subsystem or pathway that their identifiers have in BiGG, VMH, KEGG or MetaCyc, so a group may be only a fragment of its pathway.

reaction | equation | compartment | EC | gene rule | PMID
Acyl-CoA dehydrogenase (butanoyl-CoA) | Crotonoyl-CoA + H+ + NADH => Butanoyl-CoA + NAD+ | cytosol | 1.3.99.2 | WP_013877581.1 or WP_014196857.1 or WP_033018551.1 or WP_033019925.1 or WP_033021895.1 or WP_033021899.1 | -
Acyl-CoA dehydrogenase (hexanoyl-CoA) | H+ + Trans-Hex-2-enoyl-CoA + NADH => Hexanoyl-CoA (n-C6:0CoA) + NAD+ | cytosol | 1.3.1.44 | WP_013877581.1 or WP_033021895.1 or WP_033021899.1 | -
Fatty acid  CoA ligase  tetradecanoate | ATP + CoA + Tetradecanoate (n-C14:0) => AMP + Diphosphate + Tetradecanoyl-CoA (n-C14:0CoA) | cytosol | - | WP_033019645.1 or WP_033019923.1 or WP_033020350.1 | -

Genes: WP_013877581.1, WP_014196857.1, WP_033018551.1, WP_033019925.1, WP_033021895.1, WP_033021899.1, WP_033019645.1, WP_033019923.1, WP_033020350.1

Subsystem: Fatty Acid Degradation